sulfate activation for sulfonation

Organism: Prunus persica
Source: PpersicaCyc enzyme list, placed on PMN pathways by enzyme name (computationally predicted pathway/genome database)

Reaction steps:
1. H+ + sulfate + ATP => adenosine 5'-phosphosulfate + diphosphate (EC 2.7.7.4; SULFATE-ADENYLYLTRANS-RXN)
   enzyme: sulfate adenylyltransferase, encoded by Prupe.1G367700, Prupe.1G023000
2. adenosine 5'-phosphosulfate + ATP => H+ + 3'-phosphoadenylyl-sulfate + ADP (EC 2.7.1.25; ADENYLYLSULFKIN-RXN)
   enzyme: adenylyl-sulfate kinase, encoded by Prupe.6G221200, Prupe.7G004400, Prupe.8G145000

Genes (5): Prupe.1G367700, Prupe.1G023000, Prupe.6G221200, Prupe.7G004400, Prupe.8G145000

Identifier: PWY-5340
Synonyms: sulfation pathway
Pathway class: Sulfur Compound Metabolism; Metabolite Activation
Evidence in the reference record: experimental

Summary (from the reference record of this pathway):
General Background The sulfonation of biological compounds (sulfoconjugation) is a fundamental metabolic process, in which a sulfate group is added to an oxygen moiety to form a sulfate ester bond. The sulfonation of biomolecules occurs widely and results in a dramatic change in the physicochemical property of the sulfonated compounds. Sulfonated macromolecules such as a glycosaminoglycan, heparin or a glucosinolate are involved in many important processes, such as cell adhesion, hemostasis, the viscoelastic properties of connective tissue, and plant defense mechanisms. The sulfonation of tyrosine residues has been established as a post-translational modification for many secretory and membrane proteins (see MONOMER-12487) and sulfated versions of lipids such as sphingolipids and galactoglycerolipids are found in the brain, peripheral nerves, and reproductive tissues of mammals. In addition, sulfoconjugation is important in the biotransformation of many low molecular weight compounds such as neurotransmitters and hormones, including catecholamines, iodothyronines, and steroids, and in the production of plant secondary metabolites, such as glucosinolates. Another role for sulfonation is the detoxification and removal of drugs and xenobiotics compounds [PMID 9668121]. About This Pathway In the course of sulfonation, inorganic sulfate must be activated prior to being transferred to an acceptor molecule [PMID 13851709]. In many organisms, including plants and mammals, 3'-phosphoadenylyl-sulfate (PAPS) is used as the universal sulfonate donor for all sulfotransferase reactions [PMID 13575436, 6107250]. The activation of inorganic sulfate to form PAPS is achieved by the concerted action of two enzymes. The first step is catalyzed by CPLX0-7428 (also known as ATP-sulfurylase) and involves the reaction of inorganic sulfate with ATP to form adenosine 5'-phosphosulfate (APS) and inorganic pyrophosphate (PPi). This enzyme has an unfavorable equilibrium (Keq ~ 10^-7 M) in the direction of APS formation, and it has been postulated that the reaction is driven by the hydrolysis of PPi by a ubiquitous inorganic pyrophosphatase [PMID 2821345]. In Escherichia coli K12 it was found that the enzymes couples the formation of APS to hydrolysis of GTP [PMID 8117661]. The second step is catalyzed by CPLX0-7428 and involves the reaction of APS with ATP to form PAPS and ADP. It should be mentioned that in plants most of the APS is used for biosynthesis of L-cysteine and L-methionine via the further reduction of APS to sulfide (see sulfate reduction II (assimilatory)). In mammals, however, all of the APS is converted to PAPS and used for sulfonation. In bacteria, fungi, yeast and plants the two enzymes are found as separate polypeptide chains. In mammals the enzymes are physically linked on a single bifunctional protein [PMID 8180221]. For an extensive list of sulfonation reactions using 3'-phosphoadenylyl-sulfate, please look at that compound's page.
